Pantothenate biosynthesis I

Organism: Quercus lobata
Source: Plant Reactome R-QLO-1119496; GO: pantothenate biosynthetic process (GO:0015940)

Inferred computationally, by protein orthology, from the curated rice pathway; names of forms and residue numbers follow that pathway's proteins.

Part of: Cofactor biosyntheses

Steps, following the curated links (steps without a link are placed after those that make their inputs):

Step 1: Branched-chain amino acid aminotransferase
2OG + L-Val => KIV + L-Glu
Takes place in: cytosol
Catalysed by: BCAT3, branched-chain-amino-acid:2-oxoglutarate transaminase activity (EC 2.6.1.42)
Where:
  2OG = 2-oxoglutarate(2-)
  L-Val = L-valine zwitterion
  KIV = 3-methyl-2-oxobutanoate
  L-Glu = L-glutamate(1-)
Follows, from another pathway: dihydroxy-acid dehydratase (in Valine biosynthesis)
Next: step 2

Step 2: 3-methyl-2-oxobutanoate hydroxymethyltransferase
5,10-methylene-THF + KIV + H2O => 2-dehydropantoate + THF
Takes place in: cytosol
Catalysed by: QL04p055532, 3-methyl-2-oxobutanoate hydroxymethyltransferase activity (EC 2.1.2.11)
Where:
  5,10-methylene-THF = (6R)-5,10-methylenetetrahydrofolic acid
  2-dehydropantoate = 2-dehydropantoic acid
  THF = (6S)-5,6,7,8-tetrahydrofolate(2-)

Step 3: Pantoate--beta-alanine ligase
L-pantoate + b-Ala + ATP => PanK + PPi + AMP
Takes place in: cytosol
Catalysed by: PANC, pantoate-beta-alanine ligase activity (EC 6.3.2.1)
Where:
  L-pantoate = (R)-pantoate
  b-Ala = beta-alanine zwitterion
  PanK = (R)-pantothenate
Leads on, in another pathway, to: Pantothenate kinase (in Pantothenate and coenzyme A biosynthesis III)

Participating genes (3): BCAT3, PANC, QL04p055532